Pathway: Aminoacyl-tRNA biosynthesis - Limosilactobacillus reuteri SD2112
KEGG pathway lru00970
Organism: Limosilactobacillus reuteri SD2112 (Prokaryotes > Bacteria > Bacilli > Limosilactobacillus)
Derived from the reference map by orthology, which does not show that the pathway is active here.
Class: Genetic Information Processing > Translation

Reactions
L-Tyrosine => L-Tyrosyl-tRNA(Tyr). ATP + L-Tyrosine + tRNA(Tyr) <=> AMP + Diphosphate + L-Tyrosyl-tRNA(Tyr) (R02918, EC 6.1.1.1). Catalysed by tyrosyl-tRNA synthetase: tyrS (HMPREF0538_21302).
L-Alanine => L-Alanyl-tRNA. ATP + L-Alanine + tRNA(Ala) <=> AMP + Diphosphate + L-Alanyl-tRNA (R03038, EC 6.1.1.7). Catalysed by alanyl-tRNA synthetase: alaS (HMPREF0538_21762).
L-Arginine => L-Arginyl-tRNA(Arg). ATP + L-Arginine + tRNA(Arg) <=> AMP + Diphosphate + L-Arginyl-tRNA(Arg) (R03646, EC 6.1.1.19). Catalysed by arginyl-tRNA synthetase: argS (HMPREF0538_20283).
L-Asparagine => L-Asparaginyl-tRNA(Asn). ATP + L-Asparagine + tRNA(Asn) <=> AMP + Diphosphate + L-Asparaginyl-tRNA(Asn) (R03648, EC 6.1.1.22). Catalysed by asparaginyl-tRNA synthetase: asnS (HMPREF0538_21102).
L-Asparaginyl-tRNA(Asn) => L-Aspartyl-tRNA(Asn). L-Asparaginyl-tRNA(Asn) + L-Glutamate + Orthophosphate + ADP <=> L-Aspartyl-tRNA(Asn) + L-Glutamine + ATP + H2O (R04212, EC 6.3.5.6). Catalysed by aspartyl-tRNA(Asn)/glutamyl-tRNA(Gln) amidotransferase subunit A: gatA (HMPREF0538_20548); aspartyl-tRNA(Asn)/glutamyl-tRNA(Gln) amidotransferase subunit B: gatB (HMPREF0538_20547); aspartyl-tRNA(Asn)/glutamyl-tRNA(Gln) amidotransferase subunit C: gatC (HMPREF0538_20549).
L-Cysteine => L-Cysteinyl-tRNA(Cys). ATP + L-Cysteine + tRNA(Cys) <=> AMP + Diphosphate + L-Cysteinyl-tRNA(Cys) (R03650, EC 6.1.1.16). Catalysed by cysteinyl-tRNA synthetase: cysS (HMPREF0538_21508).
L-Glutamate => L-Glutamyl-tRNA(Gln). ATP + L-Glutamate + tRNA(Gln) <=> AMP + Diphosphate + L-Glutamyl-tRNA(Gln) (R03651, EC 6.1.1.24). Catalysed by nondiscriminating glutamyl-tRNA synthetase: gltX (HMPREF0538_20211).
Glutaminyl-tRNA => L-Glutamyl-tRNA(Gln). Glutaminyl-tRNA + L-Glutamate + Orthophosphate + ADP <=> L-Glutamyl-tRNA(Gln) + L-Glutamine + ATP + H2O (R03905, EC 6.3.5.7). Catalysed by aspartyl-tRNA(Asn)/glutamyl-tRNA(Gln) amidotransferase subunit A: gatA; aspartyl-tRNA(Asn)/glutamyl-tRNA(Gln) amidotransferase subunit B: gatB; aspartyl-tRNA(Asn)/glutamyl-tRNA(Gln) amidotransferase subunit C: gatC.
Glycine => Glycyl-tRNA(Gly). ATP + Glycine + tRNA(Gly) <=> AMP + Diphosphate + Glycyl-tRNA(Gly) (R03654, EC 6.1.1.14). Catalysed by glycyl-tRNA synthetase alpha chain: glyQ (HMPREF0538_21995); glycyl-tRNA synthetase beta chain: glyS (HMPREF0538_21996).
L-Histidine => L-Histidyl-tRNA(His). ATP + L-Histidine + tRNA(His) <=> AMP + Diphosphate + L-Histidyl-tRNA(His) (R03655, EC 6.1.1.21). Catalysed by histidyl-tRNA synthetase: hisS (HMPREF0538_21059).
L-Isoleucine => L-Isoleucyl-tRNA(Ile). ATP + L-Isoleucine + tRNA(Ile) <=> AMP + Diphosphate + L-Isoleucyl-tRNA(Ile) (R03656, EC 6.1.1.5). Catalysed by isoleucyl-tRNA synthetase: ileS (HMPREF0538_21841).
L-Leucine => L-Leucyl-tRNA. ATP + L-Leucine + tRNA(Leu) <=> AMP + Diphosphate + L-Leucyl-tRNA (R03657, EC 6.1.1.4). Catalysed by leucyl-tRNA synthetase: leuS (HMPREF0538_20309).
L-Lysine => L-Lysyl-tRNA. ATP + L-Lysine + tRNA(Lys) <=> AMP + Diphosphate + L-Lysyl-tRNA (R03658, EC 6.1.1.6). Catalysed by lysyl-tRNA synthetase, class II: lysS (HMPREF0538_21450).
L-Methionine => L-Methionyl-tRNA. ATP + L-Methionine + tRNA(Met) <=> AMP + Diphosphate + L-Methionyl-tRNA (R03659, EC 6.1.1.10). Catalysed by methionyl-tRNA synthetase: metG (HMPREF0538_21387).
L-Methionyl-tRNA + 10-Formyltetrahydrofolate <=> Tetrahydrofolate + N-Formylmethionyl-tRNA (R03940, EC 2.1.2.9). Catalysed by methionyl-tRNA formyltransferase: fmt (HMPREF0538_20177).
L-Phenylalanine => L-Phenylalanyl-tRNA(Phe). ATP + L-Phenylalanine + tRNA(Phe) <=> AMP + Diphosphate + L-Phenylalanyl-tRNA(Phe) (R03660, EC 6.1.1.20). Catalysed by phenylalanyl-tRNA synthetase alpha chain: pheS (HMPREF0538_20231); phenylalanyl-tRNA synthetase beta chain: pheT (HMPREF0538_20230).
L-Proline => L-Prolyl-tRNA(Pro). ATP + L-Proline + tRNA(Pro) <=> AMP + Diphosphate + L-Prolyl-tRNA(Pro) (R03661, EC 6.1.1.15). Catalysed by prolyl-tRNA synthetase: proS (HMPREF0538_21946).
L-Serine => L-Seryl-tRNA(Ser). ATP + L-Serine + tRNA(Ser) <=> AMP + Diphosphate + L-Seryl-tRNA(Ser) (R03662, EC 6.1.1.11). Catalysed by seryl-tRNA synthetase: serS (HMPREF0538_21239).
L-Threonine => L-Threonyl-tRNA(Thr). ATP + L-Threonine + tRNA(Thr) <=> AMP + Diphosphate + L-Threonyl-tRNA(Thr) (R03663, EC 6.1.1.3). Catalysed by threonyl-tRNA synthetase: thrS (HMPREF0538_21075).
L-Tryptophan => L-Tryptophanyl-tRNA(Trp). ATP + L-Tryptophan + tRNA(Trp) <=> AMP + Diphosphate + L-Tryptophanyl-tRNA(Trp) (R03664, EC 6.1.1.2). Catalysed by tryptophanyl-tRNA synthetase: trpS (HMPREF0538_21380).
L-Valine => L-Valyl-tRNA(Val). ATP + L-Valine + tRNA(Val) <=> AMP + Diphosphate + L-Valyl-tRNA(Val) (R03665, EC 6.1.1.9). Catalysed by valyl-tRNA synthetase: valS (HMPREF0538_21731).
L-Aspartate => L-Aspartyl-tRNA(Asp). tRNA(Asp) + L-Aspartate + ATP <=> L-Aspartyl-tRNA(Asp) + Diphosphate + AMP (R05577, EC 6.1.1.12). Catalysed by aspartyl-tRNA synthetase: aspS (HMPREF0538_21978).
L-Glutamate => L-Glutamyl-tRNA(Glu). tRNA(Glu) + L-Glutamate + ATP <=> L-Glutamyl-tRNA(Glu) + Diphosphate + AMP (R05578, EC 6.1.1.24). Catalysed by nondiscriminating glutamyl-tRNA synthetase: gltX.
L-Serine => L-Seryl-tRNA(Sec). ATP + L-Serine + tRNA(Sec) <=> AMP + Diphosphate + L-Seryl-tRNA(Sec) (R08218, EC 6.1.1.11). Catalysed by seryl-tRNA synthetase: serS.

Other genes on the map
HMPREF0538_t20018: tRNA-Ala [K14218]
HMPREF0538_t20041: tRNA-Ala [K14218]
HMPREF0538_t20062: tRNA-Ala [K14218]
HMPREF0538_t20006: tRNA-Arg [K14219]
HMPREF0538_t20020: tRNA-Arg [K14219]
HMPREF0538_t20037: tRNA-Arg [K14219]
HMPREF0538_t20047: tRNA-Arg [K14219]
HMPREF0538_t20065: tRNA-Arg [K14219]
HMPREF0538_t20070: tRNA-Arg [K14219]
HMPREF0538_t20031: tRNA-Asn [K14220]
HMPREF0538_t20033: tRNA-Asn [K14220]
HMPREF0538_t20025: tRNA-Asp [K14221]
HMPREF0538_t20053: tRNA-Asp [K14221]
HMPREF0538_t20060: tRNA-Asp [K14221]
HMPREF0538_t20010: tRNA-Cys [K14222]
HMPREF0538_t20035: tRNA-Gln [K14223]
HMPREF0538_t20038: tRNA-Gln [K14223]
HMPREF0538_t20066: tRNA-Gln [K14223]
HMPREF0538_t20004: tRNA-Glu [K14224]
HMPREF0538_t20016: tRNA-Glu [K14224]
HMPREF0538_t20039: tRNA-Glu [K14224]
HMPREF0538_t20058: tRNA-Glu [K14224]
HMPREF0538_t20068: tRNA-Glu [K14224]
HMPREF0538_t20003: tRNA-Gly [K14225]
HMPREF0538_t20007: tRNA-Gly [K14225]
HMPREF0538_t20022: tRNA-Gly [K14225]
HMPREF0538_t20045: tRNA-Gly [K14225]
HMPREF0538_t20055: tRNA-Gly [K14225]
HMPREF0538_t20064: tRNA-OTHER [K14225]
HMPREF0538_t20069: tRNA-Gly [K14225]
HMPREF0538_t20011: tRNA-His [K14226]
HMPREF0538_t20029: tRNA-His [K14226]
HMPREF0538_t20019: tRNA-Ile [K14227]
HMPREF0538_t20040: tRNA-Ile [K14227]
HMPREF0538_t20056: tRNA-Ile [K14227]
HMPREF0538_t20061: tRNA-Ile [K14227]
HMPREF0538_t20002: tRNA-Leu [K14228]
HMPREF0538_t20008: tRNA-Leu [K14228]
HMPREF0538_t20009: tRNA-Leu [K14228]
HMPREF0538_t20023: tRNA-Leu [K14228]
HMPREF0538_t20036: tRNA-Leu [K14228]
HMPREF0538_t20046: tRNA-Leu [K14228]
HMPREF0538_t20026: tRNA-Lys [K14229]
HMPREF0538_t20027: tRNA-Lys [K14229]
HMPREF0538_t20043: tRNA-Lys [K14229]
HMPREF0538_t20049: tRNA-Met [K14230]
HMPREF0538_t20050: tRNA-Met [K14230]
HMPREF0538_t20052: tRNA-Met [K14230]
HMPREF0538_t20059: tRNA-Met [K14230]
HMPREF0538_t20014: tRNA-Phe [K14231]
HMPREF0538_t20054: tRNA-Phe [K14231]
HMPREF0538_t20001: tRNA-Pro [K14232]
HMPREF0538_t20005: tRNA-Pro [K14232]
HMPREF0538_t20021: tRNA-Pro [K14232]
HMPREF0538_t20048: tRNA-Pro [K14232]
HMPREF0538_t20017: tRNA-Ser [K14233]
HMPREF0538_t20051: tRNA-Ser [K14233]
HMPREF0538_t20057: tRNA-Ser [K14233]
HMPREF0538_t20063: tRNA-Ser [K14233]
HMPREF0538_t20028: tRNA-Thr [K14234]
HMPREF0538_t20030: tRNA-Thr [K14234]
HMPREF0538_t20032: tRNA-Thr [K14234]
HMPREF0538_t20044: tRNA-Thr [K14234]
HMPREF0538_t20012: tRNA-Trp [K14235]
HMPREF0538_t20013: tRNA-Tyr [K14236]
HMPREF0538_t20034: tRNA-Tyr [K14236]
HMPREF0538_t20015: tRNA-Val [K14237]
HMPREF0538_t20024: tRNA-Val [K14237]
HMPREF0538_t20042: tRNA-Val [K14237]
HMPREF0538_t20067: tRNA-Val [K14237]
